Pathway: Glyoxylate and dicarboxylate metabolism - Mammaliicoccus fleurettii
KEGG pathway sff00630
Organism: Mammaliicoccus fleurettii (Prokaryotes > Bacteria > Bacilli > Mammaliicoccus)
Projected from a reference pathway through KEGG orthologs, so not all of it need apply to this organism.
Class: Metabolism > Carbohydrate metabolism

[Glyoxylate cycle (module M00012, partly present)]
1. Acetyl-CoA + Oxaloacetate <=> Citrate. Citrate + CoA <=> Acetyl-CoA + H2O + Oxaloacetate (R00351, EC 2.3.3.5). Catalysed by 2-methylcitrate synthase: FOB90_02395.
2. Citrate <=> cis-Aconitate. Citrate <=> cis-Aconitate + H2O (R01325, EC 4.2.1.3). Catalysed by aconitate hydratase A / 2-methylisocitrate dehydratase: acnA (FOB90_00560).
3. cis-Aconitate <=> Isocitrate. Isocitrate <=> cis-Aconitate + H2O (R01900, EC 4.2.1.3). Catalysed by aconitate hydratase A / 2-methylisocitrate dehydratase: acnA.
4. Isocitrate => Glyoxylate. Reaction R00479. No gene is listed for this step.
5. Acetyl-CoA + Glyoxylate => (S)-Malate. Reaction R00472 or R00473 then R10612. No gene is listed for this step.
6. (S)-Malate <=> Oxaloacetate. (S)-Malate + NAD+ <=> Oxaloacetate + NADH + H+ (R00342, EC 1.1.1.37). Catalysed by malate dehydrogenase: mdh (FOB90_09680).

[Further reactions]
2-Phosphoglycolate => Glycolate. 2-Phosphoglycolate + H2O <=> Glycolate + Orthophosphate (R01334, EC 3.1.3.18). Catalysed by phosphoglycolate phosphatase: FOB90_09000.
Hydrogen peroxide => Oxygen. 2 Hydrogen peroxide <=> Oxygen + 2 H2O (R00009, EC 1.11.1.6). Catalysed by catalase: FOB90_06715.
Glycine => L-Serine. 5,10-Methylenetetrahydrofolate + Glycine + H2O <=> Tetrahydrofolate + L-Serine (R00945, EC 2.1.2.1). Catalysed by glycine hydroxymethyltransferase: FOB90_04220.
Hydroxypyruvate => D-Glycerate. D-Glycerate + NAD+ <=> Hydroxypyruvate + NADH + H+ (R01388, EC 1.1.1.26). Catalysed by glyoxylate reductase: FOB90_10400.
Glycine => Ammonia. Glycine + Tetrahydrofolate + NAD+ <=> 5,10-Methylenetetrahydrofolate + Ammonia + CO2 + NADH + H+ (R01221, EC 1.4.1.27). Catalysed by glycine cleavage system P protein (glycine dehydrogenase) subunit 1: FOB90_01630; glycine cleavage system P protein (glycine dehydrogenase) subunit 2: FOB90_01625; dihydrolipoyl dehydrogenase: lpdA (FOB90_01530), lpdA (FOB90_11250); glycine cleavage system T protein (aminomethyltransferase): gcvT (FOB90_01635); glycine cleavage system H protein: gcvH (FOB90_10270).
Formate <=> CO2. Formate + NAD+ <=> H+ + CO2 + NADH (R00519, EC 1.17.1.9). Catalysed by formate dehydrogenase major subunit: FOB90_05070.
Glycolate <=> Glyoxylate. Glycolate + NAD+ <=> Glyoxylate + NADH + H+ (R00717, EC 1.1.1.26). Catalysed by glyoxylate reductase: FOB90_10400.
L-Glutamate => L-Glutamine. ATP + L-Glutamate + Ammonia <=> ADP + Orthophosphate + L-Glutamine (R00253, EC 6.3.1.2). Catalysed by glutamine synthetase: glnA (FOB90_00315).
D-Glycerate => 2-Phospho-D-glycerate. D-Glycerate + ATP <=> 2-Phospho-D-glycerate + ADP (R08572, EC 2.7.1.165). Catalysed by glycerate 2-kinase: FOB90_05715, FOB90_09975.
Acetate => Acetyl-CoA. ATP + Acetate + CoA <=> AMP + Diphosphate + Acetyl-CoA (R00235, EC 6.2.1.1). Catalysed by acetyl-CoA synthetase: acsA (FOB90_02585).
N-Formylderivatives => Formate. Formamide + H2O <=> Formate + Ammonia (R00524, EC 3.5.1.49). Catalysed by formamidase: FOB90_10495.

[Modules complete in this genome]
Glycine cleavage system (M00621)
